Nitrogen metabolism in Nitritalea halalkaliphila LW7
Subsystem of EMBL GEMs Nitritalea halalkaliphila LW7, a genome-scale metabolic model of Nitritalea halalkaliphila LW7. It holds 4 reactions and 4 genes.
The model file names no subsystems; reactions are grouped by the subsystem or pathway that their identifiers have in BiGG, VMH, KEGG or MetaCyc, so a group may be only a fragment of its pathway.

- Allantoin + H2O => Allantoate + H+ in the cytosol. Allantoinase (EC 3.5.2.5), encoded by WP_009053682.1 or WP_009056264.1.
- CO2 + 5,10-Methylenetetrahydrofolate + Nicotinamide adenine dinucleotide - reduced + Ammonium => Glycine + Nicotinamide adenine dinucleotide + 5,6,7,8-Tetrahydrofolate in the cytosol. GLYCL 2 (EC 2.1.2.10), encoded by WP_009054572.1.
- CO2 + H2O <=> Carbonic acid in the cytosol. Carboxylic acid dissociation, encoded by WP_009056532.1.
- 2 H+ + H2O + (-)-Ureidoglycolate => CO2 + Glyoxylate + 2 Ammonium in the cytosol. Ureidoglycolate hydrolase (EC 3.5.3.19), no gene assigned.

Genes: WP_009053682.1, WP_009056264.1, WP_009054572.1, WP_009056532.1